Vitamins and Cofactor Biosynthesis in Arthrobacter alpinus ERGS4 06
Subsystem of EMBL GEMs Arthrobacter alpinus ERGS4 06, a genome-scale metabolic model of Arthrobacter alpinus ERGS4 06. It holds 3 reactions and 3 genes.
The model file names no subsystems; reactions are grouped by the subsystem or pathway that their identifiers have in BiGG, VMH, KEGG or MetaCyc, so a group may be only a fragment of its pathway.

- CoA + H2O → 2 H+ + Pantetheine 4'-phosphate + Adenosine 3',5'-bisphosphate in the cytosol. Acyl Carrier Protein Synthase (EC 3.6.1.-), encoded by WP_082634464.1.
- 2-C-methyl-D-erythritol 2,4-cyclodiphosphate + H+ + Ferredoxin (reduced form 4:2) → 1-hydroxy-2-methyl-2-(E)-butenyl 4-diphosphate + H2O + Ferredoxin (oxidized form 4:2) in the cytosol. 2C-methyl-D-erythritol 2,4 cyclodiphosphate dehydratase, encoded by WP_062290751.1.
- D-4'-Phosphopantothenate + CTP + L-Cysteine → N-((R)-4-Phosphopantothenoyl)-L-cysteine + CDP + H+ + Phosphate in the cytosol. Phosphopantothenate-cysteine ligase (EC 6.3.2.5), encoded by WP_062293416.1.